Organism: Elaeis guineensis
Source: MapMan bin assignment (PLAZA 5.0)

Genes assigned to this bin (2):
- p5.00_sc00010_p0094
- p5.00_sc00022_p0007

MapMan bin: Cell cycle organisation > organellar DNA replication > DNA primase and helicase (TWINKLE)
Identifier: 13.5.2
Parent bin: Cell cycle organisation > organellar DNA replication
